MapMan bin: Protein modification > glycosylation > N-linked glycosylation > complex N-glycan maturation > alpha-1,4-fucosyltransferase
Species: Coffea canephora
Database: MapMan bin assignment (PLAZA 5.0)
Identifier: 18.1.1.6.10
Parent bin: Protein modification > glycosylation > N-linked glycosylation > complex N-glycan maturation

Genes assigned to this bin (1):
- Cc00_g23910
